Membrane Lipid Metabolism in Lactobacillus paracollinoides TMW 1 1994
Subsystem of EMBL GEMs Lactobacillus paracollinoides TMW 1 1994, a genome-scale metabolic model of Lactobacillus paracollinoides TMW 1 1994. It holds 47 reactions and 7 genes.
The model file names no subsystems; reactions are grouped by the subsystem or pathway that their identifiers have in BiGG, VMH, KEGG or MetaCyc, so a group may be only a fragment of its pathway.

- Butanoyl-CoA + Flavin adenine dinucleotide oxidized <-> Crotonoyl-CoA + Flavin adenine dinucleotide reduced in the cytosol. Acyl-CoA dehydrogenase (butanoyl-CoA) (EC 1.3.99.3), no gene assigned.
- (S)-3-Hydroxybutanoyl-CoA <-> Crotonoyl-CoA + H2O in the cytosol. 3-hydroxyacyl-CoA dehydratase (3-hydroxybutanoyl-CoA) (EC 4.2.1.55), encoded by WP_054710888.1 or WP_083224287.1.
- Flavin adenine dinucleotide oxidized + Octanoyl-CoA (n-C8:0CoA) <-> Flavin adenine dinucleotide reduced + Trans-Oct-2-enoyl-CoA in the cytosol. Acyl-CoA dehydrogenase (octanoyl-CoA) (EC 1.3.99.3), no gene assigned.
- (S)-3-Hydroxyoctanoyl-CoA <-> H2O + Trans-Oct-2-enoyl-CoA in the cytosol. 3-hydroxyacyl-CoA dehydratase (3-hydroxyoctanoyl-CoA) (EC 4.2.1.74), encoded by WP_054710888.1 or WP_083224287.1.
- Dodecanoyl-CoA (n-C12:0CoA) + Flavin adenine dinucleotide oxidized -> Trans-Dodec-2-enoyl-CoA + Flavin adenine dinucleotide reduced in the cytosol. Acyl-CoA dehydrogenase (dodecanoyl-CoA) (EC 1.3.99.3), no gene assigned.
- (S)-3-Hydroxydodecanoyl-CoA <-> Trans-Dodec-2-enoyl-CoA + H2O in the cytosol. 3-hydroxyacyl-CoA dehydratase (3-hydroxydodecanoyl-CoA) (EC 4.2.1.74), encoded by WP_054710888.1 or WP_083224287.1.
- Flavin adenine dinucleotide oxidized + Tetradecanoyl-CoA (n-C14:0CoA) <-> Flavin adenine dinucleotide reduced + Trans-Tetradec-2-enoyl-CoA in the cytosol. Acyl-CoA dehydrogenase (tetradecanoyl-CoA) (EC 1.3.99.3), no gene assigned.
- Tetradecenoyl-CoA (n-C14:1CoA) <-> Trans-Tetradec-2-enoyl-CoA in the cytosol. 3-cis-2-trans-enoyl-CoA isomerase (EC 5.3.3.8), encoded by WP_054710888.1 or WP_083224287.1.
- (S)-3-Hydroxytetradecanoyl-CoA <-> H2O + Trans-Tetradec-2-enoyl-CoA in the cytosol. 3-hydroxyacyl-CoA dehydratase (3-hydroxytetradecanoyl-CoA) (EC 4.2.1.74), encoded by WP_054710888.1 or WP_083224287.1.
- Hexadecenoyl-CoA (n-C16:1CoA) <-> Trans-Hexadec-2-enoyl-CoA in the cytosol. 3-cis-2-trans-enoyl-CoA isomerase (EC 5.3.3.8), encoded by WP_054710888.1 or WP_083224287.1.
- Flavin adenine dinucleotide oxidized + Palmitoyl-CoA (n-C16:0CoA) <-> Flavin adenine dinucleotide reduced + Trans-Hexadec-2-enoyl-CoA in the cytosol. Acyl-CoA dehydrogenase (hexadecanoyl-CoA) (EC 1.3.99.3), no gene assigned.
- (S)-3-Hydroxyhexadecanoyl-CoA <-> H2O + Trans-Hexadec-2-enoyl-CoA in the cytosol. 3-hydroxyacyl-CoA dehydratase (3-hydroxyhexadecanoyl-CoA) (EC 4.2.1.74), encoded by WP_054710888.1 or WP_083224287.1.
- Octadecenoyl-CoA (n-C18:1CoA) <-> Trans-Octadec-2-enoyl-CoA in the cytosol. 3-cis-2-trans-enoyl-CoA isomerase (EC 5.3.3.8), encoded by WP_054710888.1 or WP_083224287.1.
- (S)-3-Hydroxyoctadecanoyl-CoA <-> H2O + Trans-Octadec-2-enoyl-CoA in the cytosol. 3-hydroxyacyl-CoA dehydratase (3-hydroxyoctadecanoyl-CoA) (EC 4.2.1.134), encoded by WP_054710888.1 or WP_083224287.1.
- 2 Acetyl-CoA <-> Acetoacetyl-CoA + Coenzyme A in the cytosol. Acetyl-CoA C-acetyltransferase (EC 2.3.1.9), encoded by WP_065928616.1.
- Acetoacetyl-CoA + H+ + Nicotinamide adenine dinucleotide - reduced <-> (S)-3-Hydroxybutanoyl-CoA + Nicotinamide adenine dinucleotide in the cytosol. 3-hydroxyacyl-CoA dehydrogenase (acetoacetyl-CoA) (EC 1.1.1.35), encoded by WP_054710888.1.
- (S)-3-Hydroxybutanoyl-CoA + Nicotinamide adenine dinucleotide -> Acetoacetyl-CoA + H+ + Nicotinamide adenine dinucleotide - reduced in the cytosol. 3-hydroxyacyl-CoA dehydrogenase (acetoacetyl-CoA) (EC 1.1.1.35), encoded by WP_054710888.1 or WP_083224287.1.
- Acetyl-CoA + Butanoyl-CoA <-> 3-Oxohexanoyl-CoA + Coenzyme A in the cytosol. Acetyl-CoA C-acyltransferase (butanoyl-CoA) (r) (EC 2.3.1.9), encoded by WP_065928616.1.
- 3-Oxohexanoyl-CoA + H+ + Nicotinamide adenine dinucleotide - reduced <-> (S)-3-Hydroxyhexanoyl-CoA + Nicotinamide adenine dinucleotide in the cytosol. 3-hydroxyacyl-CoA dehydrogenase (3-oxohexanoyl-CoA) (EC 1.1.1.35), encoded by WP_054710888.1.
- (S)-3-Hydroxyhexanoyl-CoA <-> H2O + Trans-Hex-2-enoyl-CoA in the cytosol. 3-hydroxyacyl-CoA dehydratase (3-hydroxyhexanoyl-CoA) (EC 4.2.1.74), encoded by WP_054710888.1 or WP_083224287.1.
- (S)-3-Hydroxyhexanoyl-CoA + Nicotinamide adenine dinucleotide -> 3-Oxohexanoyl-CoA + H+ + Nicotinamide adenine dinucleotide - reduced in the cytosol. 3-hydroxyacyl-CoA dehydrogenase (3-oxohexanoyl-CoA) (EC 1.1.1.35), encoded by WP_054710888.1 or WP_083224287.1.
- Acetyl-CoA + Hexanoyl-CoA (n-C6:0CoA) <-> 3-Oxooctanoyl-CoA + Coenzyme A in the cytosol. Acetyl-CoA C-acyltransferase (hexanoyl-CoA) (r) (EC 2.3.1.9), encoded by WP_065928616.1.
- 3-Oxooctanoyl-CoA + H+ + Nicotinamide adenine dinucleotide - reduced <-> (S)-3-Hydroxyoctanoyl-CoA + Nicotinamide adenine dinucleotide in the cytosol. 3-hydroxyacyl-CoA dehydrogenase (3-oxooctanoyl-CoA) (EC 1.1.1.35), encoded by WP_054710888.1.
- (S)-3-Hydroxyoctanoyl-CoA + Nicotinamide adenine dinucleotide -> 3-Oxooctanoyl-CoA + H+ + Nicotinamide adenine dinucleotide - reduced in the cytosol. 3-hydroxyacyl-CoA dehydrogenase (3-oxooctanoyl-CoA) (EC 1.1.1.35), encoded by WP_054710888.1 or WP_083224287.1.
- Acetyl-CoA + Octanoyl-CoA (n-C8:0CoA) <-> 3-Oxodecanoyl-CoA + Coenzyme A in the cytosol. Acetyl-CoA C-acyltransferase (octanoyl-CoA) (r) (EC 2.3.1.9), encoded by WP_065928616.1.
- 3-Oxodecanoyl-CoA + H+ + Nicotinamide adenine dinucleotide - reduced <-> (S)-3-Hydroxydecanoyl-CoA + Nicotinamide adenine dinucleotide in the cytosol. 3-hydroxyacyl-CoA dehydrogenase (3-oxodecanoyl-CoA) (EC 1.1.1.35), encoded by WP_054710888.1.
- (S)-3-Hydroxydecanoyl-CoA <-> Trans-Dec-2-enoyl-CoA + H2O in the cytosol. 3-hydroxyacyl-CoA dehydratase (3-hydroxydecanoyl-CoA) (EC 4.2.1.74), encoded by WP_054710888.1 or WP_083224287.1.
- Decanoyl-CoA (n-C10:0CoA) + Flavin adenine dinucleotide oxidized <-> Trans-Dec-2-enoyl-CoA + Flavin adenine dinucleotide reduced in the cytosol. Acyl-CoA dehydrogenase (decanoyl-CoA) (EC 1.3.99.3), no gene assigned.
- (S)-3-Hydroxydecanoyl-CoA + Nicotinamide adenine dinucleotide -> 3-Oxodecanoyl-CoA + H+ + Nicotinamide adenine dinucleotide - reduced in the cytosol. 3-hydroxyacyl-CoA dehydrogenase (3-oxodecanoyl-CoA) (EC 1.1.1.35), encoded by WP_054710888.1 or WP_083224287.1.
- 3-Oxododecanoyl-CoA + Coenzyme A -> Acetyl-CoA + Decanoyl-CoA (n-C10:0CoA) in the cytosol. Acetyl-CoA C-acyltransferase (decanoyl-CoA) (r) (EC 2.3.1.9), encoded by WP_065928616.1.
- Acetyl-CoA + Dodecanoyl-CoA (n-C12:0CoA) <-> 3-Oxotetradecanoyl-CoA + Coenzyme A in the cytosol. Acetyl-CoA C-acyltransferase (dodecanoyl-CoA) (r) (EC 2.3.1.9), encoded by WP_065928616.1.
- 3-Oxotetradecanoyl-CoA + H+ + Nicotinamide adenine dinucleotide - reduced <-> (S)-3-Hydroxytetradecanoyl-CoA + Nicotinamide adenine dinucleotide in the cytosol. 3-hydroxyacyl-CoA dehydrogenase (3-oxotetradecanoyl-CoA) (EC 1.1.1.35), encoded by WP_054710888.1.
- (S)-3-Hydroxytetradecanoyl-CoA + Nicotinamide adenine dinucleotide -> 3-Oxotetradecanoyl-CoA + H+ + Nicotinamide adenine dinucleotide - reduced in the cytosol. 3-hydroxyacyl-CoA dehydrogenase (3-oxotetradecanoyl-CoA) (EC 1.1.1.35), encoded by WP_054710888.1 or WP_083224287.1.
- Acetyl-CoA + Tetradecanoyl-CoA (n-C14:0CoA) <-> 3-Oxohexadecanoyl-CoA + Coenzyme A in the cytosol. Acetyl-CoA C-acyltransferase (tetradecanoyl-CoA) (r) (EC 2.3.1.9), encoded by WP_065928616.1.
- 3-Oxohexadecanoyl-CoA + H+ + Nicotinamide adenine dinucleotide - reduced <-> (S)-3-Hydroxyhexadecanoyl-CoA + Nicotinamide adenine dinucleotide in the cytosol. 3-hydroxyacyl-CoA dehydrogenase (3-oxohexadecanoyl-CoA) (EC 1.1.1.35), encoded by WP_054710888.1.
- (S)-3-Hydroxyhexadecanoyl-CoA + Nicotinamide adenine dinucleotide -> 3-Oxohexadecanoyl-CoA + H+ + Nicotinamide adenine dinucleotide - reduced in the cytosol. 3-hydroxyacyl-CoA dehydrogenase (3-oxohexadecanoyl-CoA) (EC 1.1.1.35), encoded by WP_054710888.1 or WP_083224287.1.
- 3-Oxooctadecanoyl-CoA + Coenzyme A <-> Acetyl-CoA + Palmitoyl-CoA (n-C16:0CoA) in the cytosol. Acetyl-CoA acyltransferase (hexadecanoyl-CoA), (r), encoded by WP_065928616.1.
- Acetyl-CoA + ATP + Bicarbonate -> ADP + H+ + Malonyl-CoA + Phosphate in the cytosol. Acetyl-CoA carboxylase (EC 6.4.1.2), no gene assigned.
- Acyl carrier protein + Malonyl-CoA <-> Coenzyme A + Malonyl-[acyl-carrier protein] in the cytosol. Malonyl-CoA-ACP transacylase (EC 2.3.1.86), encoded by WP_065912154.1 and WP_065912173.1.
- Acetyl-ACP + H+ + Malonyl-[acyl-carrier protein] -> Acyl carrier protein + Acetoacetyl-ACP + CO2 in the cytosol. Beta-ketoacyl-ACP synthase (EC 2.3.1.86), encoded by WP_054706996.1 or WP_065903358.1.
- Acyl carrier protein + Acetyl-CoA <-> Acetyl-ACP + Coenzyme A in the cytosol. Acetyl-CoA ACP transacylase (EC 2.3.1.86), encoded by WP_054706996.1 or (WP_054706996.1 and WP_065912154.1).
- Acetyl-CoA + H+ + Malonyl-[acyl-carrier protein] -> Acetoacetyl-ACP + CO2 + Coenzyme A in the cytosol. Beta-ketoacyl-ACP synthase (2) (EC 2.3.1.180), encoded by WP_054706996.1.
- H+ + Malonyl-[acyl-carrier protein] -> Acetyl-ACP + CO2 in the cytosol. Malonyl-ACP decarboxylase (EC 4.1.1.87), encoded by WP_054706996.1.
- 3-Oxododecanoyl-CoA + H+ + Nicotinamide adenine dinucleotide - reduced <-> (S)-3-Hydroxydodecanoyl-CoA + Nicotinamide adenine dinucleotide in the cytosol. 3-hydroxyacyl-CoA dehydrogenase (3-oxododecanoyl-CoA) (EC 1.1.1.35), encoded by WP_054710888.1.
- (S)-3-Hydroxydodecanoyl-CoA + Nicotinamide adenine dinucleotide -> 3-Oxododecanoyl-CoA + H+ + Nicotinamide adenine dinucleotide - reduced in the cytosol. 3-hydroxyacyl-CoA dehydrogenase (3-oxododecanoyl-CoA) (EC 1.1.1.35), encoded by WP_054710888.1 or WP_083224287.1.
- 3-Oxooctadecanoyl-CoA + H+ + Nicotinamide adenine dinucleotide - reduced <-> (S)-3-Hydroxyoctadecanoyl-CoA + Nicotinamide adenine dinucleotide in the cytosol. 3-hydroxyacyl-CoA dehydrogenase (3-oxooctadecanoyl-CoA), peroxisomal (EC 1.1.1.35), encoded by WP_054710888.1.
- (S)-3-Hydroxyoctadecanoyl-CoA + Nicotinamide adenine dinucleotide -> 3-Oxooctadecanoyl-CoA + H+ + Nicotinamide adenine dinucleotide - reduced in the cytosol. 3-hydroxyacyl-CoA dehydrogenase (3-oxooctadecanoyl-CoA) (EC 1.1.1.35), encoded by WP_054710888.1 or WP_083224287.1.

Genes: WP_065928616.1, WP_054706996.1, WP_065912154.1, WP_054710888.1, WP_083224287.1, WP_065903358.1, WP_065912173.1